Organism: Tardiphaga robiniae. Proteins placed by automatic annotation (unreviewed entries).

Sub-pathway: glycolate from 2-phosphoglycolate
Step 1 of 1: phosphoglycolate phosphatase (EC 3.1.3.18). Genes: A4A58_20500 (A0A164AJ94)
  2-phosphoglycolate + H2O = glycolate + phosphate [RHEA:14369]

Pathway: glycolate biosynthesis (organic acid metabolism) in Tardiphaga robiniae.
